# Toluene degradation - Streptomyces koyangensis
KEGG pathway sky00623
Organism: Streptomyces koyangensis (Prokaryotes > Bacteria > Actinomycetota > Streptomyces)
Genes are placed on KEGG's reference pathway by orthology. The organism may not use every step.
Class: Metabolism > Xenobiotics biodegradation and metabolism

Reactions
3-Chloro-2-methyldienelactone => 3-Chloro-2-methylmaleylacetate. 3-Chloro-2-methyldienelactone + H2O <=> 3-Chloro-2-methylmaleylacetate (R09220, EC 3.1.1.45). Catalysed by carboxymethylenebutenolidase: D0C37_14260.
2-Chloro-5-methyl-cis-dienelactone => 2-Chloro-5-methylmaleylacetate. 2-Chloro-5-methyl-cis-dienelactone + H2O <=> 2-Chloro-5-methylmaleylacetate (R09222, EC 3.1.1.45). Catalysed by carboxymethylenebutenolidase: D0C37_14260.
